Fatty acid degradation - Pseudomonas azerbaijanorientalis
KEGG pathway paze00071
Organism: Pseudomonas azerbaijanorientalis (Prokaryotes > Bacteria > other Gammaproteobacteria > Pseudomonas)
The steps and any description are KEGG's general ones. This genome's genes are matched to them by orthology.
Class: Metabolism > Lipid metabolism

[beta-Oxidation (module M00087, complete in this genome)]
(1) Palmitoyl-CoA => trans-Hexadec-2-enoyl-CoA. Palmitoyl-CoA + FAD <=> trans-Hexadec-2-enoyl-CoA + FADH2 (R01279, EC 1.3.8.7, 1.3.8.8, 1.3.99.-). Catalysed by acyl-CoA dehydrogenase: KSS91_09025, KSS91_11290, KSS91_11340, KSS91_15440, KSS91_18735; long-chain-acyl-CoA dehydrogenase: KSS91_11325, KSS91_24135; acyl-CoA dehydrogenase: KSS91_21860.
(2) trans-Hexadec-2-enoyl-CoA <=> (S)-3-Hydroxyhexadecanoyl-CoA. (S)-3-Hydroxyhexadecanoyl-CoA <=> trans-Hexadec-2-enoyl-CoA + H2O (R04738, EC 4.2.1.17). Catalysed by enoyl-CoA hydratase: KSS91_13535; 3-hydroxyacyl-CoA dehydrogenase / enoyl-CoA hydratase / 3-hydroxybutyryl-CoA epimerase: KSS91_19980; 3-hydroxyacyl-CoA dehydrogenase / enoyl-CoA hydratase / 3-hydroxybutyryl-CoA epimerase / enoyl-CoA isomerase: fadB (KSS91_09180).
(3) (S)-3-Hydroxyhexadecanoyl-CoA <=> 3-Oxopalmitoyl-CoA. (S)-3-Hydroxyhexadecanoyl-CoA + NAD+ <=> 3-Oxopalmitoyl-CoA + NADH + H+ (R04737, EC 1.1.1.35). Catalysed by 3-hydroxyacyl-CoA dehydrogenase / enoyl-CoA hydratase / 3-hydroxybutyryl-CoA epimerase: KSS91_19980; 3-hydroxyacyl-CoA dehydrogenase / enoyl-CoA hydratase / 3-hydroxybutyryl-CoA epimerase / enoyl-CoA isomerase: fadB.
(4) 3-Oxopalmitoyl-CoA <=> Tetradecanoyl-CoA + Acetyl-CoA. Tetradecanoyl-CoA + Acetyl-CoA <=> CoA + 3-Oxopalmitoyl-CoA (R03991, EC 2.3.1.16). Catalysed by acetyl-CoA acyltransferase: KSS91_07615, fadA (KSS91_09185), KSS91_19120, KSS91_19325.
(5) Tetradecanoyl-CoA => trans-Tetradec-2-enoyl-CoA. Tetradecanoyl-CoA + FAD <=> trans-Tetradec-2-enoyl-CoA + FADH2 (R03990, EC 1.3.8.7, 1.3.8.8, 1.3.99.-). Catalysed by acyl-CoA dehydrogenase: KSS91_09025, KSS91_11290, KSS91_11340, KSS91_15440, KSS91_18735; long-chain-acyl-CoA dehydrogenase: KSS91_11325, KSS91_24135; acyl-CoA dehydrogenase: KSS91_21860.
(6) trans-Tetradec-2-enoyl-CoA <=> (S)-3-Hydroxytetradecanoyl-CoA. (S)-3-Hydroxytetradecanoyl-CoA <=> trans-Tetradec-2-enoyl-CoA + H2O (R04740, EC 4.2.1.17). Catalysed by enoyl-CoA hydratase: KSS91_13535; 3-hydroxyacyl-CoA dehydrogenase / enoyl-CoA hydratase / 3-hydroxybutyryl-CoA epimerase: KSS91_19980; 3-hydroxyacyl-CoA dehydrogenase / enoyl-CoA hydratase / 3-hydroxybutyryl-CoA epimerase / enoyl-CoA isomerase: fadB.
(7) (S)-3-Hydroxytetradecanoyl-CoA <=> 3-Oxotetradecanoyl-CoA. (S)-3-Hydroxytetradecanoyl-CoA + NAD+ <=> 3-Oxotetradecanoyl-CoA + NADH (R04739, EC 1.1.1.35). Catalysed by 3-hydroxyacyl-CoA dehydrogenase / enoyl-CoA hydratase / 3-hydroxybutyryl-CoA epimerase: KSS91_19980; 3-hydroxyacyl-CoA dehydrogenase / enoyl-CoA hydratase / 3-hydroxybutyryl-CoA epimerase / enoyl-CoA isomerase: fadB.
(8) 3-Oxotetradecanoyl-CoA <=> Lauroyl-CoA + Acetyl-CoA. Lauroyl-CoA + Acetyl-CoA <=> CoA + 3-Oxotetradecanoyl-CoA (R03858, EC 2.3.1.16). Catalysed by acetyl-CoA acyltransferase: KSS91_07615, fadA, KSS91_19120, KSS91_19325.
(9) Lauroyl-CoA => 2-trans-Dodecenoyl-CoA. Lauroyl-CoA + FAD <=> 2-trans-Dodecenoyl-CoA + FADH2 (R03857, EC 1.3.8.7, 1.3.8.8, 1.3.99.-). Catalysed by acyl-CoA dehydrogenase: KSS91_09025, KSS91_11290, KSS91_11340, KSS91_15440, KSS91_18735; long-chain-acyl-CoA dehydrogenase: KSS91_11325, KSS91_24135; acyl-CoA dehydrogenase: KSS91_21860.
(10) 2-trans-Dodecenoyl-CoA <=> (S)-3-Hydroxydodecanoyl-CoA. (S)-3-Hydroxydodecanoyl-CoA <=> 2-trans-Dodecenoyl-CoA + H2O (R04170, EC 4.2.1.17). Catalysed by enoyl-CoA hydratase: KSS91_13535; 3-hydroxyacyl-CoA dehydrogenase / enoyl-CoA hydratase / 3-hydroxybutyryl-CoA epimerase: KSS91_19980; 3-hydroxyacyl-CoA dehydrogenase / enoyl-CoA hydratase / 3-hydroxybutyryl-CoA epimerase / enoyl-CoA isomerase: fadB.
(11) (S)-3-Hydroxydodecanoyl-CoA <=> 3-Oxododecanoyl-CoA. (S)-3-Hydroxydodecanoyl-CoA + NAD+ <=> 3-Oxododecanoyl-CoA + NADH + H+ (R04741, EC 1.1.1.35). Catalysed by 3-hydroxyacyl-CoA dehydrogenase / enoyl-CoA hydratase / 3-hydroxybutyryl-CoA epimerase: KSS91_19980; 3-hydroxyacyl-CoA dehydrogenase / enoyl-CoA hydratase / 3-hydroxybutyryl-CoA epimerase / enoyl-CoA isomerase: fadB.
(12) 3-Oxododecanoyl-CoA <=> Decanoyl-CoA + Acetyl-CoA. Decanoyl-CoA + Acetyl-CoA <=> CoA + 3-Oxododecanoyl-CoA (R04742, EC 2.3.1.16). Catalysed by acetyl-CoA acyltransferase: KSS91_07615, fadA, KSS91_19120, KSS91_19325.
(13) Decanoyl-CoA => trans-Dec-2-enoyl-CoA. Decanoyl-CoA + FAD <=> trans-Dec-2-enoyl-CoA + FADH2 (R04754, EC 1.3.8.7, 1.3.8.8, 1.3.99.-). Catalysed by acyl-CoA dehydrogenase: KSS91_09025, KSS91_11290, KSS91_11340, KSS91_15440, KSS91_18735; long-chain-acyl-CoA dehydrogenase: KSS91_11325, KSS91_24135; acyl-CoA dehydrogenase: KSS91_21860.
(14) trans-Dec-2-enoyl-CoA <=> (S)-Hydroxydecanoyl-CoA. (S)-Hydroxydecanoyl-CoA <=> trans-Dec-2-enoyl-CoA + H2O (R04744, EC 4.2.1.17). Catalysed by enoyl-CoA hydratase: KSS91_13535; 3-hydroxyacyl-CoA dehydrogenase / enoyl-CoA hydratase / 3-hydroxybutyryl-CoA epimerase: KSS91_19980; 3-hydroxyacyl-CoA dehydrogenase / enoyl-CoA hydratase / 3-hydroxybutyryl-CoA epimerase / enoyl-CoA isomerase: fadB.
(15) (S)-Hydroxydecanoyl-CoA <=> 3-Oxodecanoyl-CoA. Reaction R04743. No gene is listed for this step.
(16) 3-Oxodecanoyl-CoA <=> Octanoyl-CoA + Acetyl-CoA. Octanoyl-CoA + Acetyl-CoA <=> CoA + 3-Oxodecanoyl-CoA (R03778, EC 2.3.1.16). Catalysed by acetyl-CoA acyltransferase: KSS91_07615, fadA, KSS91_19120, KSS91_19325.
(17) Octanoyl-CoA => trans-Oct-2-enoyl-CoA. Octanoyl-CoA + FAD <=> trans-Oct-2-enoyl-CoA + FADH2 (R03777, EC 1.3.8.7, 1.3.8.8, 1.3.99.-). Catalysed by acyl-CoA dehydrogenase: KSS91_09025, KSS91_11290, KSS91_11340, KSS91_15440, KSS91_18735; long-chain-acyl-CoA dehydrogenase: KSS91_11325, KSS91_24135; acyl-CoA dehydrogenase: KSS91_21860.
(18) trans-Oct-2-enoyl-CoA <=> (S)-3-Hydroxyoctanoyl-CoA. (S)-3-Hydroxyoctanoyl-CoA <=> trans-Oct-2-enoyl-CoA + H2O (R04746, EC 4.2.1.17). Catalysed by enoyl-CoA hydratase: KSS91_13535; 3-hydroxyacyl-CoA dehydrogenase / enoyl-CoA hydratase / 3-hydroxybutyryl-CoA epimerase: KSS91_19980; 3-hydroxyacyl-CoA dehydrogenase / enoyl-CoA hydratase / 3-hydroxybutyryl-CoA epimerase / enoyl-CoA isomerase: fadB.
(19) (S)-3-Hydroxyoctanoyl-CoA <=> 3-Oxooctanoyl-CoA. (S)-3-Hydroxyoctanoyl-CoA + NAD+ <=> 3-Oxooctanoyl-CoA + NADH + H+ (R04745, EC 1.1.1.35). Catalysed by 3-hydroxyacyl-CoA dehydrogenase / enoyl-CoA hydratase / 3-hydroxybutyryl-CoA epimerase: KSS91_19980; 3-hydroxyacyl-CoA dehydrogenase / enoyl-CoA hydratase / 3-hydroxybutyryl-CoA epimerase / enoyl-CoA isomerase: fadB.
(20) 3-Oxooctanoyl-CoA <=> Hexanoyl-CoA + Acetyl-CoA. Hexanoyl-CoA + Acetyl-CoA <=> CoA + 3-Oxooctanoyl-CoA (R04747, EC 2.3.1.16). Catalysed by acetyl-CoA acyltransferase: KSS91_07615, fadA, KSS91_19120, KSS91_19325.
(21) Hexanoyl-CoA => trans-Hex-2-enoyl-CoA. Hexanoyl-CoA + FAD <=> trans-Hex-2-enoyl-CoA + FADH2 (R04751, EC 1.3.8.1, 1.3.8.7, 1.3.8.8, 1.3.99.-). Catalysed by butyryl-CoA dehydrogenase: KSS91_13530; acyl-CoA dehydrogenase: KSS91_09025, KSS91_11290, KSS91_11340, KSS91_15440, KSS91_18735; long-chain-acyl-CoA dehydrogenase: KSS91_11325, KSS91_24135; acyl-CoA dehydrogenase: KSS91_21860.
(22) trans-Hex-2-enoyl-CoA <=> (S)-Hydroxyhexanoyl-CoA. (S)-Hydroxyhexanoyl-CoA <=> trans-Hex-2-enoyl-CoA + H2O (R04749, EC 4.2.1.17). Catalysed by enoyl-CoA hydratase: KSS91_13535; 3-hydroxyacyl-CoA dehydrogenase / enoyl-CoA hydratase / 3-hydroxybutyryl-CoA epimerase: KSS91_19980; 3-hydroxyacyl-CoA dehydrogenase / enoyl-CoA hydratase / 3-hydroxybutyryl-CoA epimerase / enoyl-CoA isomerase: fadB.
(23) (S)-Hydroxyhexanoyl-CoA <=> 3-Oxohexanoyl-CoA. (S)-Hydroxyhexanoyl-CoA + NAD+ <=> 3-Oxohexanoyl-CoA + NADH + H+ (R04748, EC 1.1.1.35). Catalysed by 3-hydroxyacyl-CoA dehydrogenase / enoyl-CoA hydratase / 3-hydroxybutyryl-CoA epimerase: KSS91_19980; 3-hydroxyacyl-CoA dehydrogenase / enoyl-CoA hydratase / 3-hydroxybutyryl-CoA epimerase / enoyl-CoA isomerase: fadB.
(24) 3-Oxohexanoyl-CoA <=> Butanoyl-CoA + Acetyl-CoA. Acetyl-CoA + Butanoyl-CoA <=> CoA + 3-Oxohexanoyl-CoA (R01177, EC 2.3.1.16, 2.3.1.9). Catalysed by acetyl-CoA C-acetyltransferase: KSS91_03795, KSS91_10935, KSS91_13525, KSS91_19700, KSS91_19985, KSS91_19120, KSS91_19325; acetyl-CoA acyltransferase: KSS91_07615, fadA, KSS91_19120, KSS91_19325.
(25) Butanoyl-CoA => Crotonoyl-CoA. Butanoyl-CoA + FAD <=> FADH2 + Crotonoyl-CoA (R01175, EC 1.3.8.1, 1.3.8.7, 1.3.99.-). Catalysed by butyryl-CoA dehydrogenase: KSS91_13530; acyl-CoA dehydrogenase: KSS91_09025, KSS91_11290, KSS91_11340, KSS91_15440, KSS91_18735; acyl-CoA dehydrogenase: KSS91_21860.
(26) Crotonoyl-CoA <=> (S)-3-Hydroxybutanoyl-CoA. (S)-3-Hydroxybutanoyl-CoA <=> Crotonoyl-CoA + H2O (R03026, EC 4.2.1.17). Catalysed by enoyl-CoA hydratase: KSS91_13535; 3-hydroxyacyl-CoA dehydrogenase / enoyl-CoA hydratase / 3-hydroxybutyryl-CoA epimerase: KSS91_19980; 3-hydroxyacyl-CoA dehydrogenase / enoyl-CoA hydratase / 3-hydroxybutyryl-CoA epimerase / enoyl-CoA isomerase: fadB.
(27) (S)-3-Hydroxybutanoyl-CoA <=> Acetoacetyl-CoA. (S)-3-Hydroxybutanoyl-CoA + NAD+ <=> Acetoacetyl-CoA + NADH + H+ (R01975, EC 1.1.1.35). Catalysed by 3-hydroxyacyl-CoA dehydrogenase / enoyl-CoA hydratase / 3-hydroxybutyryl-CoA epimerase: KSS91_19980; 3-hydroxyacyl-CoA dehydrogenase / enoyl-CoA hydratase / 3-hydroxybutyryl-CoA epimerase / enoyl-CoA isomerase: fadB.
(28) Acetoacetyl-CoA <=> Acetyl-CoA. 2 Acetyl-CoA <=> CoA + Acetoacetyl-CoA (R00238, EC 2.3.1.16, 2.3.1.9). Catalysed by acetyl-CoA C-acetyltransferase: KSS91_03795, KSS91_10935, KSS91_13525, KSS91_19700, KSS91_19985, KSS91_19120, KSS91_19325; acetyl-CoA acyltransferase: KSS91_07615, fadA, KSS91_19120, KSS91_19325.

[Further reactions]
Hexadecanoic acid <=> Palmitoyl-CoA. ATP + Hexadecanoic acid + CoA <=> AMP + Palmitoyl-CoA + Diphosphate (R01280, EC 6.2.1.3). Catalysed by long-chain-fatty-acid---CoA ligase: KSS91_22040, fadD1 (KSS91_22720), fadD2 (KSS91_22725).
(S)-3-Hydroxybutanoyl-CoA <=> (R)-3-Hydroxybutanoyl-CoA (R03276, EC 5.1.2.3). Catalysed by 3-hydroxyacyl-CoA dehydrogenase / enoyl-CoA hydratase / 3-hydroxybutyryl-CoA epimerase: KSS91_19980; 3-hydroxyacyl-CoA dehydrogenase / enoyl-CoA hydratase / 3-hydroxybutyryl-CoA epimerase / enoyl-CoA isomerase: fadB.
Glutaryl-CoA => Crotonoyl-CoA. Glutaryl-CoA + FAD <=> FADH2 + Crotonoyl-CoA + CO2 (R02487, EC 1.3.8.6). Catalysed by glutaryl-CoA dehydrogenase: KSS91_01235.
cis,cis-3,6-Dodecadienoyl-CoA <=> trans,cis-Lauro-2,6-dienoyl-CoA (R04756, EC 5.3.3.8). Catalysed by 3-hydroxyacyl-CoA dehydrogenase / enoyl-CoA hydratase / 3-hydroxybutyryl-CoA epimerase / enoyl-CoA isomerase: fadB.
Primary alcohol <=> Aldehyde. Primary alcohol + NAD+ <=> Aldehyde + NADH + H+ (R00623, EC 1.1.1.1). Catalysed by S-(hydroxymethyl)glutathione dehydrogenase / alcohol dehydrogenase: KSS91_06425, KSS91_11370.
Aldehyde <=> Fatty acid. Aldehyde + NAD+ + H2O <=> Fatty acid + NADH + H+ (R00631, EC 1.2.1.3). Catalysed by aldehyde dehydrogenase (NAD+): KSS91_15365, KSS91_15420.
Oxidized rubredoxin => Reduced rubredoxin. 2 Reduced rubredoxin + NAD+ + H+ <=> 2 Oxidized rubredoxin + NADH (R02000, EC 1.18.1.1). Catalysed by rubredoxin---NAD+ reductase: KSS91_00225.

[Modules complete in this genome]
beta-Oxidation, acyl-CoA synthesis (M00086)
beta-Oxidation (M00087)
